EMBL GEMs Rhodococcus zopfii NBRC 100606 JCM 9919: 1 2 Propanediol Catabolism
Organism: Rhodococcus zopfii NBRC 100606 JCM 9919
3 reactions and 1 gene.
The model file names no subsystems; reactions are grouped by the subsystem or pathway that their identifiers have in BiGG, VMH, KEGG or MetaCyc, so a group may be only a fragment of its pathway.

- (R)-Propane-1,2-diol → H2O + Propanal in the cytosol. R Propane 1 2 diol dehydratase, no gene assigned.
- H+ + Nicotinamide adenine dinucleotide - reduced + Propanal ⇌ Nicotinamide adenine dinucleotide + 1-Propanol in the cytosol. Alcohol dehydrogenase Propanal (EC 1.1.1.202), no gene assigned.
- Coenzyme A + Nicotinamide adenine dinucleotide + Propanal ⇌ H+ + Nicotinamide adenine dinucleotide - reduced + Propanoyl-CoA in the cytosol. Methylmalonate-semialdehyde dehydrogenase (propanol) (EC 1.2.1.87), encoded by WP_072815364.1.